A KEGG organism pathway
Organism: Malaciobacter halophilus (Prokaryotes > Bacteria > Campylobacterota > Malaciobacter)
The steps and any description are KEGG's general ones. This genome's genes are matched to them by orthology.

[Reaction sequence 1]
Step 1: L-Aspartate => 4-Phospho-L-aspartate. ATP + L-Aspartate <=> ADP + 4-Phospho-L-aspartate (R00480, EC 2.7.2.4). Catalysed by aspartate kinase: lysC (AHALO_1391), AHALO_1557.
Step 2: 4-Phospho-L-aspartate => L-Aspartate 4-semialdehyde. L-Aspartate 4-semialdehyde + Orthophosphate + NADP+ <=> 4-Phospho-L-aspartate + NADPH + H+ (R02291, EC 1.2.1.11). Catalysed by aspartate-semialdehyde dehydrogenase: asd (AHALO_1859).
Step 3: L-Aspartate 4-semialdehyde => (2S,4S)-4-Hydroxy-2,3,4,5-tetrahydrodipicolinate. L-Aspartate 4-semialdehyde + Pyruvate <=> (2S,4S)-4-Hydroxy-2,3,4,5-tetrahydrodipicolinate + H2O (R10147, EC 4.3.3.7). Catalysed by 4-hydroxy-tetrahydrodipicolinate synthase: dapA (AHALO_1778).
Step 4: (2S,4S)-4-Hydroxy-2,3,4,5-tetrahydrodipicolinate => 2,3,4,5-Tetrahydrodipicolinate. 2,3,4,5-Tetrahydrodipicolinate + NAD+ + H2O <=> (2S,4S)-4-Hydroxy-2,3,4,5-tetrahydrodipicolinate + NADH + H+ (R04198, EC 1.17.1.8). Catalysed by 4-hydroxy-tetrahydrodipicolinate reductase: dapB (AHALO_0284). Alternatively: 2,3,4,5-Tetrahydrodipicolinate + NADP+ + H2O <=> (2S,4S)-4-Hydroxy-2,3,4,5-tetrahydrodipicolinate + NADPH + H+ (R04199, EC 1.17.1.8). Catalysed by 4-hydroxy-tetrahydrodipicolinate reductase: dapB.
Step 5: 2,3,4,5-Tetrahydrodipicolinate => N-Succinyl-2-L-amino-6-oxoheptanedioate. Succinyl-CoA + 2,3,4,5-Tetrahydrodipicolinate + H2O <=> CoA + N-Succinyl-2-L-amino-6-oxoheptanedioate (R04365, EC 2.3.1.117). Catalysed by 2,3,4,5-tetrahydropyridine-2,6-dicarboxylate N-succinyltransferase: dapD (AHALO_1128).
Step 6: N-Succinyl-2-L-amino-6-oxoheptanedioate <=> N-Succinyl-LL-2,6-diaminoheptanedioate. N-Succinyl-LL-2,6-diaminoheptanedioate + 2-Oxoglutarate <=> N-Succinyl-2-L-amino-6-oxoheptanedioate + L-Glutamate (R04475, EC 2.6.1.17). Catalysed by acetylornithine/N-succinyldiaminopimelate aminotransferase: argD (AHALO_2359).
Step 7: N-Succinyl-LL-2,6-diaminoheptanedioate => LL-2,6-Diaminoheptanedioate. N-Succinyl-LL-2,6-diaminoheptanedioate + H2O <=> Succinate + LL-2,6-Diaminoheptanedioate (R02734, EC 3.5.1.18). Catalysed by succinyl-diaminopimelate desuccinylase: dapE (AHALO_1208).
Step 8: LL-2,6-Diaminoheptanedioate <=> meso-2,6-Diaminoheptanedioate (R02735, EC 5.1.1.7). Catalysed by diaminopimelate epimerase: dapF (AHALO_0137).
Step 9: meso-2,6-Diaminoheptanedioate => L-Lysine. meso-2,6-Diaminoheptanedioate <=> L-Lysine + CO2 (R00451, EC 4.1.1.20). Catalysed by diaminopimelate decarboxylase: lysA (AHALO_0264).

[Further reactions]
* 2-Oxoadipate <=> L-2-Aminoadipate. L-2-Aminoadipate + 2-Oxoglutarate <=> 2-Oxoadipate + L-Glutamate (R01939, EC 2.6.1.39). Catalysed by 2-aminoadipate transaminase: AHALO_1833.
* meso-2,6-Diaminoheptanedioate => UDP-N-acetylmuramoyl-L-alanyl-gamma-D-glutamyl-meso-2,6-diaminopimelate. ATP + UDP-N-acetylmuramoyl-L-alanyl-D-glutamate + meso-2,6-Diaminoheptanedioate <=> ADP + Orthophosphate + UDP-N-acetylmuramoyl-L-alanyl-gamma-D-glutamyl-meso-2,6-diaminopimelate (R02788, EC 6.3.2.13). Catalysed by UDP-N-acetylmuramoyl-L-alanyl-D-glutamate--2,6-diaminopimelate ligase: murE (AHALO_0593).
* UDP-N-acetylmuramoyl-L-alanyl-gamma-D-glutamyl-meso-2,6-diaminopimelate => UDP-N-acetylmuramoyl-L-alanyl-D-glutamyl-6-carboxy-L-lysyl-D-alanyl-D-alanine. ATP + UDP-N-acetylmuramoyl-L-alanyl-gamma-D-glutamyl-meso-2,6-diaminopimelate + D-Alanyl-D-alanine <=> ADP + Orthophosphate + UDP-N-acetylmuramoyl-L-alanyl-D-glutamyl-6-carboxy-L-lysyl-D-alanyl-D-alanine (R04617, EC 6.3.2.10). Catalysed by UDP-N-acetylmuramoyl-tripeptide--D-alanyl-D-alanine ligase: murF (AHALO_0855).
* L-Homoserine <=> L-Aspartate 4-semialdehyde. L-Homoserine + NAD+ <=> L-Aspartate 4-semialdehyde + NADH + H+ (R01773, EC 1.1.1.3). Catalysed by homoserine dehydrogenase: hom (AHALO_0106).
* L-Homoserine <=> L-Aspartate 4-semialdehyde. L-Homoserine + NADP+ <=> L-Aspartate 4-semialdehyde + NADPH + H+ (R01775, EC 1.1.1.3). Catalysed by homoserine dehydrogenase: hom.

The pathway described above: Lysine biosynthesis - Malaciobacter halophilus
KEGG pathway ahs00300
Class: Metabolism > Amino acid metabolism

[Modules complete in this genome]
* Lysine biosynthesis, succinyl-DAP pathway, aspartate => lysine (M00016)
